Organism: Candidatus Enterococcus testudinis. Proteins placed by automatic annotation (unreviewed entries).

Sub-pathway: isocitrate from oxaloacetate
Step 1 of 2: citrate synthase (unknown stereospecificity) (EC 2.3.3.16); citrate (Si)-synthase (EC 2.3.3.1). Genes: A5886_000340 (A0A242A300)
  oxaloacetate + acetyl-CoA + H2O = citrate + CoA + H(+) [RHEA:16845]
Step 2 of 2: aconitate hydratase (EC 4.2.1.3). Genes: A5886_000339 (A0A242A2X2)
  citrate = D-threo-isocitrate [RHEA:10336]

Pathway: tricarboxylic acid cycle (carbohydrate metabolism) in Candidatus Enterococcus testudinis.
